Interleukin-12 signaling

Organism: Rattus norvegicus
Source: Reactome R-RNO-9020591; GO: interleukin-12-mediated signaling pathway (GO:0035722)

Inferred computationally, by protein orthology, from the curated human pathway; names of forms and residue numbers follow that pathway's proteins.

Part of: Interleukin-12 family signaling

References, PMID: 12563297, 12948519

Steps (the source gives no order; links and order are inferred where one step's product is used by another):

Step 1. IL12B dimerizes
Equation: 2 IL12B => 2xIL12B
Location: endoplasmic reticulum lumen
Catalyst: P4HB, protein disulfide isomerase activity (EC 5.3.4.1)
Where:
  2xIL12B = complex of 2 IL12B
References, PMID: 7527811, 25259790, 11054122, 7843232
Leads to: step 2

Step 2. IL12B:IL12B translocates from ER lumen to the extracellular region
Equation: 2xIL12B [endoplasmic reticulum lumen] => 2xIL12B [extracellular region]
References, PMID: 7527811, 15720785, 10779781
Leads to: step 6

Step 3. IL12RB1:TYK2 binds IL12RB2:JAK2
Equation: IL12RB1:TYK2 + IL12RB2:JAK2 => IL12RB1:TYK2:IL12RB2:JAK2
Location: plasma membrane
Where:
  IL12RB1:TYK2 = complex of TYK2, Il12rb1
  IL12RB2:JAK2 = complex of Jak2, Il12rb2
  IL12RB1:TYK2:IL12RB2:JAK2 = complex of IL12RB1:TYK2, IL12RB2:JAK2
References, PMID: 8958964, 8943050, 9038232
Leads to: step 6

Step 4. IL12B is traslocated to the extracellular space
Equation: IL12B [cytosol] => IL12B [extracellular region]
References, PMID: 20054003
Leads to: step 6

Step 5. Interleukin-12 translocates to the extracellular space
Equation: IL12A:IL12B [late endosome lumen] => IL12A:IL12B [extracellular region]
Activated by: VAMP7 [late endosome membrane]
Inhibitors (-): VAMP7 [late endosome membrane]
Where:
  IL12A:IL12B = complex of IL12A, IL12B
References, PMID: 26972013
Leads to: step 6

Step 6. Interleukin-12 binds Interleukin-12 receptor
Equation: IL12A:IL12B [extracellular region] + IL12RB1:TYK2:IL12RB2:JAK2 [plasma membrane] => IL12A:IL12RB1:TYK2:IL12B:IL12RB2:JAK2 [plasma membrane]
Inhibitors (-): 2xIL12B [extracellular region] | IL12B [extracellular region]
Where:
  IL12A:IL12RB1:TYK2:IL12B:IL12RB2:JAK2 = complex of IL12A:IL12B, IL12RB1:TYK2:IL12RB2:JAK2
References, PMID: 7527811, 15720785, 7911493, 1578138, 1674604, 10899108, 10779781
Leads to: step 8, step 9, step 7

Step 7. IL12 bound to IL12R internalises
Equation: IL12A:IL12RB1:TYK2:IL12B:IL12RB2:JAK2 => IL12A:IL12RB1:TYK2:IL12B:IL12RB2:JAK2
Location: plasma membrane
References, PMID: 7911493, 1578138, 12893768
Leads to: step 8, step 9

Step 8. Interleukin-12 dissociates from Interleukin-12 receptor
Equation: IL12A:IL12RB1:TYK2:IL12B:IL12RB2:JAK2 [plasma membrane] => IL12RB1:TYK2:IL12RB2:JAK2 [plasma membrane] + IL12A:IL12B [extracellular region]
References, PMID: 9498755, 1578138
Leads to: step 6

Step 9. JAK2 and TYK2 activation after IL12:IL12R interaction
Equation: 2 ATP [cytosol] + IL12A:IL12RB1:TYK2:IL12B:IL12RB2:JAK2 [plasma membrane] => IL12A:IL12B:IL12RB1:p-Y-TYK2:IL12RB2:p-JAK2 [plasma membrane] + 2 ADP [cytosol]
Catalyst: IL12A:IL12RB1:TYK2:IL12B:IL12RB2:JAK2 [plasma membrane], transmembrane receptor protein tyrosine kinase activity (EC 2.7.10.1)
Where:
  IL12A:IL12B:IL12RB1:p-Y-TYK2:IL12RB2:p-JAK2 = complex of IL12RB2:p-JAK2, IL12A:IL12B, IL12RB1:p-Y-TYK2
  IL12RB2:p-JAK2 = complex of Il12rb2, p-JAK2 (Jak2)
  p-JAK2 (Jak2): with phosphorylated residue
  IL12RB1:p-Y-TYK2 = complex of Il12rb1, p-Y-TYK2 (Tyk2)
  p-Y-TYK2 (Tyk2): with O4'-phospho-L-tyrosine
References, PMID: 18389480, 7638186
Leads to: step 10

Step 10. IL12RB2 in IL12A:IL12RB1:p-Y-TYK2:IL12B:IL12RB2:p-JAK2 is phosphorylated
Equation: ATP [cytosol] + IL12A:IL12B:IL12RB1:p-Y-TYK2:IL12RB2:p-JAK2 [plasma membrane] => IL12A:IL12B:IL12RB1:p-Y800-IL12RB2:p-Y-TYK2:p-JAK2 [plasma membrane] + ADP [cytosol]
Catalyst: IL12A:IL12B:IL12RB1:p-Y-TYK2:IL12RB2:p-JAK2 [plasma membrane], transmembrane receptor protein tyrosine kinase activity (EC 2.7.10.1)
Where:
  IL12A:IL12B:IL12RB1:p-Y800-IL12RB2:p-Y-TYK2:p-JAK2 = complex of IL12A:IL12B, p-Y800-IL12RB2:p-JAK2, IL12RB1:p-Y-TYK2
  p-Y800-IL12RB2:p-JAK2 (as a complex) = complex of p-Y800-IL12RB2:p-JAK2, IL12RB1:JAK1
  p-Y800-IL12RB2:p-JAK2 = complex of phospho-Il12rb2, p-JAK2 (Jak2)
  phospho-Il12rb2: with O4'-phospho-L-tyrosine at 800
  IL12RB1:JAK1 = complex of Il12rb1, A0A8I6AM23
References, PMID: 10415122

Step 11. IL12A binds IL12B
Equation: IL12B + IL12A => IL12A:IL12B
Location: endoplasmic reticulum lumen
Catalyst: P4HB, protein disulfide isomerase activity (EC 5.3.4.1)
References, PMID: 15720785, 1347984, 2204066, 2504877, 10899108

Genes (9): A0A8I6AM23, Il12a, Il12b, Il12rb1, Il12rb2, Jak2, P4hb, Tyk2, Vamp7